Selenocompound metabolism - Rickettsia japonica
KEGG pathway rja00450
Organism: Rickettsia japonica (Prokaryotes > Bacteria > Alphaproteobacteria > Rickettsia)
Derived from the reference map by orthology, which does not show that the pathway is active here.
Class: Metabolism > Metabolism of other amino acids

Reactions:
* L-Selenomethionine => Selenomethionyl-tRNA(Met). ATP + L-Selenomethionine + tRNA(Met) <=> AMP + Diphosphate + Selenomethionyl-tRNA(Met) (R04773, EC 6.1.1.10). Catalysed by methionyl-tRNA synthetase: metG (RJP_0788).
* Selenite => Hydrogen selenide. Hydrogen selenide + 3 NADP+ + 3 H2O <=> Selenite + 3 NADPH + 5 H+ (R03596, EC 1.8.1.9). Catalysed by thioredoxin reductase (NADPH): trxB1 (RJP_0481), trxB2 (RJP_0494).
* Methylselenic acid => Methaneselenol. 2 NADPH + 2 H+ + Methylselenic acid <=> 2 NADP+ + 2 H2O + Methaneselenol (R09372, EC 1.8.1.9). Catalysed by thioredoxin reductase (NADPH): trxB1, trxB2.
